L-lysine biosynthesis via AAA pathway in Antarctobacter heliothermus

Class: Amino-acid biosynthesis. Proteins placed by automatic annotation (unreviewed entries).

Sub-pathway: L-lysine from L-alpha-aminoadipate (fungal route)
Step 3 of 3: saccharopine dehydrogenase (NAD(+), L-lysine-forming) (EC 1.5.1.7). Genes: ANTHELSMS3_00159 (A0A222DY42)
  L-saccharopine + NAD(+) + H2O = L-lysine + 2-oxoglutarate + NADH + H(+) [RHEA:12440]
